Fatty acid beta-oxidation in Amanita thiersii Skay4041

Class: Lipid metabolism. Proteins placed by automatic annotation (unreviewed entries).

Member: beta-ketoacyl-[acyl-carrier-protein] synthase I (EC 2.3.1.41); 3-oxoacyl-[acyl-carrier-protein] reductase (EC 1.1.1.100). Genes: AMATHDRAFT_138867 (A0A2A9NYB5)
  a fatty acyl-[ACP] + malonyl-[ACP] + H(+) = a 3-oxoacyl-[ACP] + holo-[ACP] + CO2 [RHEA:22836]
  a (3R)-hydroxyacyl-[ACP] + NADP(+) = a 3-oxoacyl-[ACP] + NADPH + H(+) [RHEA:17397]
Other members. Genes: AMATHDRAFT_72153 (A0A2A9N9N1), AMATHDRAFT_70769 (A0A2A9NE38)
